UMP biosynthesis via de novo pathway in Roseimicrobium gellanilyticum

Class: Pyrimidine metabolism. Proteins placed by automatic annotation (unreviewed entries).

Sub-pathway: (S)-dihydroorotate from bicarbonate
Step 1 of 3: carbamoyl-phosphate synthase (glutamine-hydrolyzing) (EC 6.3.5.5); glutaminase (EC 3.5.1.2). Genes: carA (DES53_105202, A0A366HLJ7)
  hydrogencarbonate + L-glutamine + 2 ATP + H2O = carbamoyl phosphate + L-glutamate + 2 ADP + phosphate + 2 H(+) [RHEA:18633]
  L-glutamine + H2O = L-glutamate + NH4(+) [RHEA:15889]
Step 1 of 3: carbamoyl-phosphate synthase (glutamine-hydrolyzing) (EC 6.3.5.5); carbamoyl-phosphate synthase (ammonia) (EC 6.3.4.16). Genes: carB (DES53_106378, A0A366HKW9)
  hydrogencarbonate + L-glutamine + 2 ATP + H2O = carbamoyl phosphate + L-glutamate + 2 ADP + phosphate + 2 H(+) [RHEA:18633]
  hydrogencarbonate + NH4(+) + 2 ATP = carbamoyl phosphate + 2 ADP + phosphate + 2 H(+) [RHEA:18029]
Step 2 of 3: aspartate carbamoyltransferase (EC 2.1.3.2). Genes: pyrB (DES53_11962, A0A366H291)
  carbamoyl phosphate + L-aspartate = N-carbamoyl-L-aspartate + phosphate + H(+) [RHEA:20013]
Step 3 of 3: dihydroorotase (EC 3.5.2.3). Genes: pyrC (DES53_11961, A0A366H2A7)
  (S)-dihydroorotate + H2O = N-carbamoyl-L-aspartate + H(+) [RHEA:24296]

Sub-pathway: orotate from (S)-dihydroorotate (quinone route)
Step 1 of 1: dihydroorotate dehydrogenase (quinone) (EC 1.3.5.2). Genes: pyrD (DES53_101717, A0A366HUZ1)
  (S)-dihydroorotate + a quinone = orotate + a quinol [RHEA:30187]

Sub-pathway: UMP from orotate
Step 1 of 2: orotate phosphoribosyltransferase (EC 2.4.2.10). Genes: pyrE (DES53_10838, A0A366HCZ4)
  orotidine 5'-phosphate + diphosphate = orotate + 5-phospho-alpha-D-ribose 1-diphosphate [RHEA:10380]
Step 2 of 2: orotidine-5'-phosphate decarboxylase (EC 4.1.1.23). Genes: DES53_11958 (A0A366H1Y0)
  orotidine 5'-phosphate + H(+) = UMP + CO2 [RHEA:11596]

Not placed at a step:
Other members. Genes: DES53_106381 (A0A366HJ33)
